5-phospho-alpha-D-ribose 1-diphosphate biosynthesis in Buchananella hordeovulneris

Class: Metabolic intermediate biosynthesis. Proteins placed by automatic annotation (unreviewed entries).

Sub-pathway: 5-phospho-alpha-D-ribose 1-diphosphate from D-ribose 5-phosphate (route I)
Step 1 of 1: ribose-phosphate diphosphokinase (EC 2.7.6.1). Genes: prs (BSZ40_09650, A0A1Q5PTU2)
  D-ribose 5-phosphate + ATP = 5-phospho-alpha-D-ribose 1-diphosphate + AMP + H(+) [RHEA:15609]
